Butanoate metabolism - Serratia plymuthica AS9
KEGG pathway srr00650
Organism: Serratia plymuthica AS9 (Prokaryotes > Bacteria > Enterobacteria > Serratia)
Derived from the reference map by orthology, which does not show that the pathway is active here.
Class: Metabolism > Carbohydrate metabolism

## GABA (gamma-Aminobutyrate) shunt (module M00027, partly present)
1. L-Glutamate => 4-Aminobutanoate. Reaction R00261. No gene is listed for this step.
2. 4-Aminobutanoate <=> Succinate semialdehyde. 4-Aminobutanoate + 2-Oxoglutarate <=> Succinate semialdehyde + L-Glutamate (R01648, EC 2.6.1.19). Catalysed by 4-aminobutyrate aminotransferase: SerAS9_4414.
3. Succinate semialdehyde => Succinate. Succinate semialdehyde + NAD+ + H2O <=> Succinate + NADH + H+ (R00713, EC 1.2.1.16). Catalysed by succinate-semialdehyde dehydrogenase / glutarate-semialdehyde dehydrogenase: SerAS9_1332, SerAS9_4413, SerAS9_2545, SerAS9_3168. Alternatively: Succinate semialdehyde + NADP+ + H2O <=> Succinate + NADPH + H+ (R00714, EC 1.2.1.16, 1.2.1.79). Catalysed by succinate-semialdehyde dehydrogenase / glutarate-semialdehyde dehydrogenase: SerAS9_1332, SerAS9_4413, SerAS9_2545, SerAS9_3168.

## Further reactions
- Succinate <=> Fumarate. Quinone + Succinate <=> Hydroquinone + Fumarate (R02164, EC 1.3.5.1). Catalysed by succinate dehydrogenase flavoprotein subunit: SerAS9_1237; succinate dehydrogenase iron-sulfur subunit: SerAS9_1238; succinate dehydrogenase cytochrome b subunit: SerAS9_1235; succinate dehydrogenase membrane anchor subunit: SerAS9_1236; succinate dehydrogenase flavoprotein subunit: SerAS9_0358; succinate dehydrogenase iron-sulfur subunit: SerAS9_0357; succinate dehydrogenase subunit C: SerAS9_0356; succinate dehydrogenase subunit D: SerAS9_0355.
- Pyruvate => Acetyl-CoA. Acetyl-CoA + Formate <=> CoA + Pyruvate (R00212, EC 2.3.1.54). Catalysed by formate C-acetyltransferase: SerAS9_1673.
- Pyruvate => (S)-2-Acetolactate. (S)-2-Acetolactate + CO2 <=> 2 Pyruvate (R00226, EC 2.2.1.6). Catalysed by acetolactate synthase I/II/III large subunit: SerAS9_0682, SerAS9_0668, SerAS9_3491, SerAS9_4162, SerAS9_3625, SerAS9_4853; acetolactate synthase I/III small subunit: SerAS9_0683, SerAS9_0667; acetolactate synthase II small subunit: SerAS9_4852.
- (S)-2-Acetolactate => (R)-Acetoin. (S)-2-Acetolactate <=> (R)-Acetoin + CO2 (R02948, EC 4.1.1.5). Catalysed by acetolactate decarboxylase: SerAS9_3626.
- (R)-Acetoin <=> (R,R)-Butane-2,3-diol. (R,R)-Butane-2,3-diol + NAD+ <=> (R)-Acetoin + NADH + H+ (R02946, EC 1.1.1.4). Catalysed by (R,R)-butanediol dehydrogenase / meso-butanediol dehydrogenase / diacetyl reductase: SerAS9_3197; meso-butanediol dehydrogenase / (S,S)-butanediol dehydrogenase / diacetyl reductase: SerAS9_3299.
- Diacetyl => (R)-Acetoin. (R)-Acetoin + NAD+ <=> Diacetyl + NADH + H+ (R02855, EC 1.1.1.303). Catalysed by (R,R)-butanediol dehydrogenase / meso-butanediol dehydrogenase / diacetyl reductase: SerAS9_3197; meso-butanediol dehydrogenase / (S,S)-butanediol dehydrogenase / diacetyl reductase: SerAS9_3299.
- Diacetyl => (S)-Acetoin. Diacetyl + NADH + H+ <=> (S)-Acetoin + NAD+ (R09078, EC 1.1.1.304). Catalysed by meso-butanediol dehydrogenase / (S,S)-butanediol dehydrogenase / diacetyl reductase: SerAS9_3299; meso-butanediol dehydrogenase / (S,S)-butanediol dehydrogenase / diacetyl reductase: SerAS9_2000, SerAS9_0557.
- (S)-Acetoin <=> (S,S)-Butane-2,3-diol. (S,S)-Butane-2,3-diol + NAD+ <=> (S)-Acetoin + NADH + H+ (R03707, EC 1.1.1.76). Catalysed by meso-butanediol dehydrogenase / (S,S)-butanediol dehydrogenase / diacetyl reductase: SerAS9_3299; meso-butanediol dehydrogenase / (S,S)-butanediol dehydrogenase / diacetyl reductase: SerAS9_2000, SerAS9_0557.
- Pyruvate => Acetyl-CoA. 2 Reduced ferredoxin + Acetyl-CoA + CO2 + 2 H+ <=> 2 Oxidized ferredoxin + Pyruvate + CoA (R01196, EC 1.2.7.1). Catalysed by pyruvate-ferredoxin/flavodoxin oxidoreductase: SerAS9_2599.
- Butanal => Butanoyl-CoA. Butanal + CoA + NAD+ <=> Butanoyl-CoA + NADH + H+ (R01172, EC 1.2.1.10). Catalysed by acetaldehyde dehydrogenase / alcohol dehydrogenase: SerAS9_2734.
- Crotonoyl-CoA => Butanoyl-CoA. Butanoyl-CoA + NAD+ <=> Crotonoyl-CoA + NADH + H+ (R01171, EC 1.3.1.44). Catalysed by enoyl-[acyl-carrier protein] reductase / trans-2-enoyl-CoA reductase (NAD+): SerAS9_1905.
- Crotonoyl-CoA <=> (S)-3-Hydroxybutanoyl-CoA. (S)-3-Hydroxybutanoyl-CoA <=> Crotonoyl-CoA + H2O (R03026, EC 4.2.1.17). Catalysed by enoyl-CoA hydratase: SerAS9_3148; 3-hydroxyacyl-CoA dehydrogenase / enoyl-CoA hydratase / 3-hydroxybutyryl-CoA epimerase: SerAS9_3569; 3-hydroxyacyl-CoA dehydrogenase / enoyl-CoA hydratase / 3-hydroxybutyryl-CoA epimerase / enoyl-CoA isomerase: SerAS9_0217.
- (S)-3-Hydroxybutanoyl-CoA <=> Acetoacetyl-CoA. (S)-3-Hydroxybutanoyl-CoA + NAD+ <=> Acetoacetyl-CoA + NADH + H+ (R01975, EC 1.1.1.35). Catalysed by 3-hydroxyacyl-CoA dehydrogenase / enoyl-CoA hydratase / 3-hydroxybutyryl-CoA epimerase: SerAS9_3569; 3-hydroxyacyl-CoA dehydrogenase / enoyl-CoA hydratase / 3-hydroxybutyryl-CoA epimerase / enoyl-CoA isomerase: SerAS9_0217.
- (S)-3-Hydroxybutanoyl-CoA <=> Acetoacetyl-CoA. (S)-3-Hydroxybutanoyl-CoA + NADP+ <=> Acetoacetyl-CoA + NADPH + H+ (R01976, EC 1.1.1.157). Catalysed by 3-hydroxybutyryl-CoA dehydrogenase: SerAS9_1779, SerAS9_3150.
- (S)-3-Hydroxybutanoyl-CoA <=> (R)-3-Hydroxybutanoyl-CoA (R03276, EC 5.1.2.3). Catalysed by 3-hydroxyacyl-CoA dehydrogenase / enoyl-CoA hydratase / 3-hydroxybutyryl-CoA epimerase: SerAS9_3569; 3-hydroxyacyl-CoA dehydrogenase / enoyl-CoA hydratase / 3-hydroxybutyryl-CoA epimerase / enoyl-CoA isomerase: SerAS9_0217.
- Maleic acid <=> Fumarate (R01087, EC 5.2.1.1). Catalysed by maleate isomerase: SerAS9_2266.
- meso-2,3-Butanediol <=> (S)-Acetoin. meso-2,3-Butanediol + NAD+ <=> (S)-Acetoin + NADH + H+ (R10504, EC 1.1.1.-). Catalysed by (R,R)-butanediol dehydrogenase / meso-butanediol dehydrogenase / diacetyl reductase: SerAS9_3197.
- meso-2,3-Butanediol <=> (R)-Acetoin. meso-2,3-Butanediol + NAD+ <=> (R)-Acetoin + NADH + H+ (R10505, EC 1.1.1.-). Catalysed by meso-butanediol dehydrogenase / (S,S)-butanediol dehydrogenase / diacetyl reductase: SerAS9_3299; meso-butanediol dehydrogenase / (S,S)-butanediol dehydrogenase / diacetyl reductase: SerAS9_2000, SerAS9_0557.
